Organism: Limnoglobus roseus. Proteins placed by automatic annotation (unreviewed entries).

Sub-pathway: malonyl-CoA from acetyl-CoA
Step 1 of 1: biotin carboxylase (EC 6.3.4.14). Genes: accC (PX52LOC_02058, A0A5C1ADL7)
  N(6)-biotinyl-L-lysyl-[protein] + hydrogencarbonate + ATP = N(6)-carboxybiotinyl-L-lysyl-[protein] + ADP + phosphate + H(+) [RHEA:13501]
Step 1 of 1: acetyl-CoA carboxytransferase (EC 2.1.3.15). Genes: accD (PX52LOC_01072, A0A5C1A8U1), accA (PX52LOC_05506, A0A5C1AGY6)
  N(6)-carboxybiotinyl-L-lysyl-[protein] + acetyl-CoA = N(6)-biotinyl-L-lysyl-[protein] + malonyl-CoA [RHEA:54728]

Pathway: malonyl-CoA biosynthesis (lipid metabolism) in Limnoglobus roseus.
